GDP-L-galactose biosynthesis

Organism: Oryza sativa japonica
Source: OryzaCyc PMN 17 (computationally predicted pathway/genome database)

Identifier: PWY-5115
Pathway class: GDP-sugar Biosynthesis
Linked pathways: GDP-α-D-mannose -> GDP-mannose biosynthesis
References: PMID 16413588

Summary:
Supporting evidence for this pathway in Oryza sativa Japonica Group: This pathway is on the list of Common Viridiplantae Pathways (CVP) generated for the COMET project, which includes pathways that are thought to be present in all or most Viridiplantae species including algae. All UPP pathways are automatically imported into databases regardless of Pathologic predictions. Summary from MetaCyc: GDP-β-L-galactose is a nucleotide-sugar that is used as biosynthetic precursor of L-galactosyl residues in polysaccharides and oligosaccharides in plants [PMID 15134748, 14991405]. The L-galactosyl residues of cell wall polysaccharides, as well as those of glycoproteins only represent relatively minor components of those compounds, which helps explain the relative scarcity of information available concerning their biosynthesis. Importantly, GDP-β-L-galactose is also used in L-ascorbate biosynthesis I (plants, L-galactose pathway) in plants. The key enzyme for the conversion of GDP-α-D-mannose to GDP-β-L-galactose is the bifunctional EC 5.1.3.18 (GME) which catalyzes the dual epimerization of GDP-α-D-mannose into both GDP-β-L-galactose and GDP-β-L-gulose [PMID 12954627, 16413588].

Steps:
1. GDP-α-D-mannose => GDP-β-L-galactose (EC 5.1.3.18; RXN-7772)
   enzyme: GDP-L-gulose-3''-epimerase, encoded by GME (Os10g0417600); located in cytosol; evidence: PMID 16413588. Note: The rice gene GME encodes a polypeptide containing NAD-binding motifs of genes from the epimerase/dehydratase family: GxxGxxG and YxxxK [PMID 16413588]. The gene was expressed in E. coli and demonstrated to encode for a protein with GDP-D-mannose 3",5"-epimerase activity [PMID 16413588]. The purified protein catalyzes the conversion of GDP-D-mannose into two distinct products: GDP-L-gulose and GDP-L-galactose. The equilibrium ratios of GDP-D-mannose, GDP-L-galactose and GDP-L-gulose are approximately 75%, 25% and 5%, respectively. This enzyme is assumed to be involved in ascorbate biosynthesis although genetic evidence remains to be obtained to confirm the assertion [PMID 16413588]. The maximum activity of the enzyme was observed at pH 7.5-8.0 in the absence of NAD+. The optimal pH shifted to 8.0-8.5 when NAD+ was present [PMID 16413588]. Similarly, the optimal temperature shifted from 20ºC to 25ºC in the absence and presence of NAD+, respectively.

Genes (1): GME
